Clusters of the STRING functional association network
Organism: Brettanomyces bruxellensis

Ribonucleoside-diphosphate reductase complex, and Uridylate kinase activity: A0A3F2XX08, A0A3F2XXF3, URA6, A0A3F2Y694, A0A3F2Y8T2
Deoxyribose phosphate metabolic process, and RNase H: A0A3F2XZV3, A0A3F2Y170, A0A3F2Y3F7, A0A3F2Y4I9, A0A3F2Y7Z2
Folate biosynthesis, and Coenzyme A biosynthetic process: A0A3F2XWG9, A0A3F2XWQ3, BN3033_LOCUS12, BN3033_LOCUS76, A0A3F2XYK0, A0A3F2XZF7, A0A3F2XZT7, A0A3F2Y0L1, A0A3F2Y3C2, A0A3F2Y3V0, A0A3F2Y4V5, A0A3F2Y577, A0A3F2Y5K4, A0A3F2Y5Q6, A0A3F2Y5S4, A0A3F2Y5X4, A0A3F2Y6M6, A0A3F2Y6M8, A0A3F2Y7X0, A0A3F2Y820, A0A3F2Y8T3, A0A3F2Y8T5, A0A3F2Y921, A0A3F2Y9A6, A0A3F2Y9X5, A0A3F2Y9Z8, A0A3F2Y9Z9
Folate biosynthesis, and Response of Mtb to phagocytosis: A0A3F2XWG9, A0A3F2XWQ3, A0A3F2XYK0, A0A3F2XZF7, A0A3F2Y0L1, A0A3F2Y3V0, A0A3F2Y577, A0A3F2Y5K4, A0A3F2Y5X4, A0A3F2Y6M8, A0A3F2Y7X0, A0A3F2Y820, A0A3F2Y8T3, A0A3F2Y8T5, A0A3F2Y921, A0A3F2Y9X5, A0A3F2Y9Z8
Riboflavin metabolic process, and Folic acid-containing compound biosynthetic process: A0A3F2XWG9, A0A3F2XWQ3, A0A3F2XYK0, A0A3F2Y3V0, A0A3F2Y577, A0A3F2Y5K4, A0A3F2Y5X4, A0A3F2Y6M8, A0A3F2Y8T5, A0A3F2Y921, A0A3F2Y9Z8
Riboflavin metabolic process: A0A3F2XWG9, A0A3F2XWQ3, A0A3F2Y577, A0A3F2Y5K4, A0A3F2Y5X4
Mixed, incl. Ferroxidase complex, and Pentose and glucuronate interconversions: A0A3F2XYM9, A0A3F2Y021, A0A3F2Y0J3, A0A3F2Y1V3, A0A3F2Y257, A0A3F2Y2E9, A0A3F2Y2G9, A0A3F2Y3D5, A0A3F2Y4A8, A0A3F2Y4P2, A0A3F2Y5U2, A0A3F2Y645, A0A3F2Y7S8, A0A3F2YA53
Coenzyme A biosynthetic process, and Protein lipoylation: BN3033_LOCUS12, BN3033_LOCUS76, A0A3F2XZT7, A0A3F2Y3C2, A0A3F2Y4V5, A0A3F2Y5Q6, A0A3F2Y5S4, A0A3F2Y6M6, A0A3F2Y9A6, A0A3F2Y9Z9
Coenzyme A biosynthetic process: BN3033_LOCUS12, BN3033_LOCUS76, A0A3F2Y4V5, A0A3F2Y5S4, A0A3F2Y6M6
Mixed, incl. Multicopper oxidase, and MAP-kinase scaffold activity: A0A3F2XYM9, A0A3F2Y1V3, A0A3F2Y3D5, A0A3F2Y5U2, A0A3F2Y645, A0A3F2YA53
Mixed, incl. Cholesterol biosynthesis, and Cytochrome P450 - arranged by substrate type: A0A3F2XWY7, A0A3F2XX74, A0A3F2XXL7, A0A3F2XXM3, BN3033_LOCUS32, A0A3F2XY94, A0A3F2XYF9, A0A3F2XYS0, A0A3F2XZG7, A0A3F2XZH7, A0A3F2XZI0, A0A3F2XZI8, A0A3F2Y0H0, A0A3F2Y0K1, A0A3F2Y0M9, A0A3F2Y0Z9, A0A3F2Y120, A0A3F2Y1L7, A0A3F2Y1N4, A0A3F2Y267, A0A3F2Y2Q2, A0A3F2Y3C5, A0A3F2Y3S5, A0A3F2Y4P3, A0A3F2Y4T8, AIM41, A0A3F2Y535, A0A3F2Y5C9, A0A3F2Y5Q9, A0A3F2Y625, A0A3F2Y649, A0A3F2Y6E2, SLX1, A0A3F2Y705, A0A3F2Y724, A0A3F2Y7C9, A0A3F2Y7Z5, A0A3F2Y8P9, A0A3F2Y917, A0A3F2Y922, A0A3F2Y9D2, A0A3F2Y9E6, A0A3F2YA36
Cholesterol biosynthesis, and Terpenoid backbone biosynthesis: A0A3F2XWY7, A0A3F2XXL7, A0A3F2XXM3, BN3033_LOCUS32, A0A3F2XY94, A0A3F2XYF9, A0A3F2XYS0, A0A3F2XZG7, A0A3F2Y0H0, A0A3F2Y0M9, A0A3F2Y0Z9, A0A3F2Y1L7, A0A3F2Y1N4, A0A3F2Y267, A0A3F2Y3C5, A0A3F2Y3S5, A0A3F2Y4P3, AIM41, A0A3F2Y5Q9, A0A3F2Y625, A0A3F2Y649, A0A3F2Y6E2, A0A3F2Y705, A0A3F2Y724, A0A3F2Y917, A0A3F2Y9E6, A0A3F2YA36
Ergosterol biosynthetic process: A0A3F2XYF9, A0A3F2XZG7, A0A3F2Y0H0, A0A3F2Y0Z9, A0A3F2Y1L7, A0A3F2Y1N4, A0A3F2Y267, A0A3F2Y3C5, A0A3F2Y3S5, A0A3F2Y649, A0A3F2Y6E2, A0A3F2YA36
Fatty acid hydroxylase, and Farnesyltranstransferase activity: A0A3F2Y0Z9, A0A3F2Y3C5, A0A3F2Y3S5, A0A3F2Y649, A0A3F2YA36
Polyprenyl synthetase, and Dehydrodolichyl diphosphate synthase complex: A0A3F2XWY7, BN3033_LOCUS32, A0A3F2XY94, A0A3F2XYS0, A0A3F2Y0M9, A0A3F2Y5Q9, A0A3F2Y724
Mixed, incl. Cytochrome P450 - arranged by substrate type, and Phosphopantetheine attachment site: A0A3F2XX74, A0A3F2XZH7, A0A3F2XZI0, A0A3F2XZI8, A0A3F2Y0K1, A0A3F2Y120, A0A3F2Y2Q2, A0A3F2Y4T8, A0A3F2Y535, A0A3F2Y5C9, SLX1, A0A3F2Y7C9, A0A3F2Y7Z5, A0A3F2Y8P9, A0A3F2Y922, A0A3F2Y9D2
Cytochrome P450 - arranged by substrate type, and Steroid dehydrogenase activity: A0A3F2XZH7, A0A3F2Y0K1, A0A3F2Y120, A0A3F2Y2Q2, A0A3F2Y4T8, A0A3F2Y9D2
Phosphopantetheine attachment site, and Indole alkaloid biosynthesis: A0A3F2XX74, A0A3F2XZI0, A0A3F2Y7C9, A0A3F2Y7Z5, A0A3F2Y8P9
Mixed, incl. Cellular ketone metabolic process, and Oxidoreductase activity, acting on paired donors, with incorporation or reduction of molecular oxygen, NAD(P)H as one donor, and incorporation of one atom of oxygen: A0A3F2XX28, A0A3F2XXA6, COQ7, COQ6, BN3033_LOCUS85, A0A3F2XYY9, A0A3F2XZB9, A0A3F2XZL4, BNA1, A0A3F2Y069, A0A3F2Y0D6, A0A3F2Y1G9, A0A3F2Y1X9, A0A3F2Y265, A0A3F2Y2S7, A0A3F2Y3L7, A0A3F2Y3S1, BNA7, A0A3F2Y461, A0A3F2Y489, A0A3F2Y4X0, BNA4, A0A3F2Y553, COQ2, A0A3F2Y6H9, A0A3F2Y6Z7, A0A3F2Y706, A0A3F2Y722, COQ3, A0A3F2Y817, A0A3F2Y877, COQ5, BNA5, A0A3F2Y920, A0A3F2Y9A5, COQ4, A0A3F2Y9U3, A0A3F2Y9U5, A0A3F2Y9U6, A0A3F2Y9Y6, A0A3F2YAC1, A0A3F2YAF2
Mixed, incl. Ubiquinol biosynthesis, and ABC1 atypical kinase-like domain: A0A3F2XX28, A0A3F2XXA6, COQ7, COQ6, BN3033_LOCUS85, A0A3F2XYY9, A0A3F2XZB9, A0A3F2XZL4, A0A3F2Y069, A0A3F2Y0D6, A0A3F2Y1X9, A0A3F2Y2S7, A0A3F2Y3L7, A0A3F2Y3S1, A0A3F2Y489, A0A3F2Y553, COQ2, A0A3F2Y6H9, A0A3F2Y6Z7, A0A3F2Y706, COQ3, A0A3F2Y877, COQ5, A0A3F2Y920, A0A3F2Y9A5, COQ4, A0A3F2Y9U3, A0A3F2Y9U6, A0A3F2Y9Y6, A0A3F2YAF2
Mixed, incl. N,N-dimethylaniline monooxygenase activity, and Biosynthesis of various secondary metabolites - part 2: A0A3F2XX28, A0A3F2XXA6, A0A3F2XYY9, A0A3F2XZB9, A0A3F2XZL4, A0A3F2Y069, A0A3F2Y0D6, A0A3F2Y1X9, A0A3F2Y2S7, A0A3F2Y3L7, A0A3F2Y489, A0A3F2Y553, A0A3F2Y6H9, A0A3F2Y6Z7, A0A3F2Y706, A0A3F2Y920, A0A3F2YAF2
Mixed, incl. Biosynthesis of various secondary metabolites - part 2, and Cardiolipin acyl-chain remodeling: A0A3F2XX28, A0A3F2XZL4, A0A3F2Y0D6, A0A3F2Y1X9, A0A3F2Y2S7, A0A3F2Y3L7, A0A3F2YAF2
Mixed, incl. N,N-dimethylaniline monooxygenase activity, and Serine aminopeptidase, S33: A0A3F2XXA6, A0A3F2XYY9, A0A3F2XZB9, A0A3F2Y069, A0A3F2Y489, A0A3F2Y553, A0A3F2Y706, A0A3F2Y920
Quinone metabolic process, and ABC1 atypical kinase-like domain: COQ7, COQ6, BN3033_LOCUS85, A0A3F2Y3S1, COQ2, COQ3, A0A3F2Y877, COQ5, A0A3F2Y9A5, COQ4, A0A3F2Y9U3, A0A3F2Y9U6, A0A3F2Y9Y6
Ubiquinone biosynthesis: COQ7, COQ6, BN3033_LOCUS85, COQ2, COQ3, A0A3F2Y877, COQ5
Ferroxidase complex: A0A3F2Y021, A0A3F2Y257, A0A3F2Y2E9, A0A3F2Y4P2, A0A3F2Y7S8
Tryptophan catabolic process, and Kynurenine aminotransferase activity: BNA7, BNA4, A0A3F2Y817, BNA5, A0A3F2YAC1
Glycerophospholipid metabolism, and Sphingolipid metabolism: A0A3F2XWP9, A0A3F2XXP2, PSD1, A0A3F2XYA5, A0A3F2XYC1, A0A3F2XYE1, A0A3F2XYQ2, A0A3F2XZ70, A0A3F2Y068, A0A3F2Y0Y0, A0A3F2Y141, A0A3F2Y1C4, A0A3F2Y216, A0A3F2Y2Q7, A0A3F2Y2U2, A0A3F2Y2V4, A0A3F2Y2V6, A0A3F2Y2W4, A0A3F2Y3G0, A0A3F2Y3L2, A0A3F2Y3Q0, A0A3F2Y3U8, A0A3F2Y3X3, A0A3F2Y451, A0A3F2Y457, A0A3F2Y483, A0A3F2Y4A0, A0A3F2Y4E3, A0A3F2Y4J7, A0A3F2Y4L5, A0A3F2Y4Q2, A0A3F2Y546, A0A3F2Y564, A0A3F2Y5D6, A0A3F2Y5D7, A0A3F2Y5G3, A0A3F2Y5N1, A0A3F2Y5P9, A0A3F2Y5T5, A0A3F2Y5W7, A0A3F2Y664, A0A3F2Y697, A0A3F2Y6G8, A0A3F2Y760, A0A3F2Y784, A0A3F2Y7M9, A0A3F2Y7R2, A0A3F2Y8G3, A0A3F2Y8I6, A0A3F2Y8J8, A0A3F2Y8X1, A0A3F2Y911, A0A3F2Y933, A0A3F2Y9E1, A0A3F2Y9N9, A0A3F2Y9P6, A0A3F2Y9S9, A0A3F2Y9X1, A0A3F2YA23, A0A3F2YAF3
Glycerophospholipid metabolism, and Acylglycerol metabolic process: A0A3F2XWP9, A0A3F2XXP2, PSD1, A0A3F2XYA5, A0A3F2XYC1, A0A3F2XYE1, A0A3F2XYQ2, A0A3F2XZ70, A0A3F2Y068, A0A3F2Y0Y0, A0A3F2Y141, A0A3F2Y2U2, A0A3F2Y2V4, A0A3F2Y3G0, A0A3F2Y3L2, A0A3F2Y3Q0, A0A3F2Y3U8, A0A3F2Y3X3, A0A3F2Y457, A0A3F2Y4A0, A0A3F2Y4J7, A0A3F2Y4L5, A0A3F2Y4Q2, A0A3F2Y5D6, A0A3F2Y5D7, A0A3F2Y5G3, A0A3F2Y5N1, A0A3F2Y5P9, A0A3F2Y5W7, A0A3F2Y760, A0A3F2Y7M9, A0A3F2Y8G3, A0A3F2Y8J8, A0A3F2Y8X1, A0A3F2Y911, A0A3F2Y9E1, A0A3F2Y9S9, A0A3F2Y9X1, A0A3F2YA23, A0A3F2YAF3
Glycerophospholipid metabolism, and Acylglycerol metabolic process: A0A3F2XWP9, A0A3F2XXP2, PSD1, A0A3F2XYC1, A0A3F2XYQ2, A0A3F2XZ70, A0A3F2Y068, A0A3F2Y0Y0, A0A3F2Y2U2, A0A3F2Y2V4, A0A3F2Y3G0, A0A3F2Y3L2, A0A3F2Y3Q0, A0A3F2Y3U8, A0A3F2Y3X3, A0A3F2Y457, A0A3F2Y4A0, A0A3F2Y4L5, A0A3F2Y4Q2, A0A3F2Y5D6, A0A3F2Y5D7, A0A3F2Y5G3, A0A3F2Y5N1, A0A3F2Y5P9, A0A3F2Y5W7, A0A3F2Y760, A0A3F2Y7M9, A0A3F2Y8G3, A0A3F2Y8J8, A0A3F2Y8X1, A0A3F2Y911, A0A3F2Y9E1, A0A3F2Y9S9, A0A3F2YA23, A0A3F2YAF3
Glycerophospholipid metabolism: A0A3F2XWP9, A0A3F2XXP2, PSD1, A0A3F2XYC1, A0A3F2XZ70, A0A3F2Y2U2, A0A3F2Y2V4, A0A3F2Y3G0, A0A3F2Y3Q0, A0A3F2Y3U8, A0A3F2Y3X3, A0A3F2Y4A0, A0A3F2Y4Q2, A0A3F2Y5D6, A0A3F2Y5G3, A0A3F2Y5N1, A0A3F2Y5W7, A0A3F2Y760, A0A3F2Y7M9, A0A3F2Y8G3, A0A3F2Y8J8, A0A3F2Y9E1, A0A3F2Y9S9, A0A3F2YA23
Phospholipid metabolism, and Acyl chain remodelling of PG: A0A3F2XWP9, A0A3F2XXP2, PSD1, A0A3F2XZ70, A0A3F2Y2V4, A0A3F2Y3X3, A0A3F2Y5D6, A0A3F2Y5W7, A0A3F2Y760, A0A3F2Y8G3, A0A3F2Y9E1, A0A3F2Y9S9
Phospholipid metabolism, and CDP-alcohol phosphatidyltransferase: PSD1, A0A3F2Y2V4, A0A3F2Y3X3, A0A3F2Y5D6, A0A3F2Y760, A0A3F2Y9E1, A0A3F2Y9S9
Acylglycerol O-acyltransferase activity, and HAD-hyrolase-like: A0A3F2XWP9, A0A3F2XXP2, A0A3F2XZ70, A0A3F2Y5W7, A0A3F2Y8G3
Mixed, incl. Phosphate acyltransferases, and Phosphatidate phosphatase activity: A0A3F2XYC1, A0A3F2Y2U2, A0A3F2Y3G0, A0A3F2Y3Q0, A0A3F2Y3U8, A0A3F2Y4A0, A0A3F2Y4Q2, A0A3F2Y5G3, A0A3F2Y5N1, A0A3F2Y7M9, A0A3F2Y8J8, A0A3F2YA23
Phosphate acyltransferases: A0A3F2XYC1, A0A3F2Y2U2, A0A3F2Y3G0, A0A3F2Y4Q2, A0A3F2Y5G3
Triglyceride lipase activity, and Keratinization: A0A3F2XYQ2, A0A3F2Y068, A0A3F2Y0Y0, A0A3F2Y3L2, A0A3F2Y457, A0A3F2Y4L5, A0A3F2Y5D7, A0A3F2Y5P9, A0A3F2Y8X1, A0A3F2Y911, A0A3F2YAF3
Triglyceride lipase activity: A0A3F2Y068, A0A3F2Y0Y0, A0A3F2Y4L5, A0A3F2Y5D7, A0A3F2Y8X1, A0A3F2Y911
glycerol-3-phosphate metabolic process, and (S)-2-hydroxy-acid oxidase activity: A0A3F2XYA5, A0A3F2XYE1, A0A3F2Y141, A0A3F2Y4J7, A0A3F2Y9X1
Actin cytoskeleton: A0A3F2XWH3, A0A3F2XWV6, A0A3F2XX54, A0A3F2XY73, A0A3F2XYN2, A0A3F2XZ92, PAC1, A0A3F2XZI5, A0A3F2XZR6, A0A3F2XZX9, A0A3F2Y0N1, A0A3F2Y0T3, A0A3F2Y1I2, A0A3F2Y218, A0A3F2Y2J7, A0A3F2Y2M5, A0A3F2Y3Z3, A0A3F2Y533, A0A3F2Y589, A0A3F2Y6E5, A0A3F2Y6W3, A0A3F2Y7A6, A0A3F2Y7P9, A0A3F2Y7V8, A0A3F2Y8E1, A0A3F2Y8Y7, A0A3F2Y9M5, A0A3F2Y9W4, A0A3F2YA18, A0A3F2YA33, A0A3F2YA59
